Organism: Streptomyces mexicanus. Proteins placed by automatic annotation (unreviewed entries).

Sub-pathway: CoA from (R)-pantothenate
Step 1 of 5: pantothenate kinase (EC 2.7.1.33). Genes: coaA (H1R13_03610, A0A7X1HWA9), coaX (H1R13_02285, A0A7X1LNT1)
  (R)-pantothenate + ATP = (R)-4'-phosphopantothenate + ADP + H(+) [RHEA:16373]
Step 3 of 5: phosphopantothenoylcysteine decarboxylase (EC 4.1.1.36); phosphopantothenate--cysteine ligase (CTP) (EC 6.3.2.5). Genes: coaBC (H1R13_29665, A0A7X1I559)
  N-[(R)-4-phosphopantothenoyl]-L-cysteine + H(+) = (R)-4'-phosphopantetheine + CO2 [RHEA:16793]
  (R)-4'-phosphopantothenate + L-cysteine + CTP = N-[(R)-4-phosphopantothenoyl]-L-cysteine + CMP + diphosphate + H(+) [RHEA:19397]
Step 4 of 5: pantetheine-phosphate adenylyltransferase (EC 2.7.7.3). Genes: coaD (H1R13_22225, A0A7X1LRX2)
  (R)-4'-phosphopantetheine + ATP + H(+) = 3'-dephospho-CoA + diphosphate [RHEA:19801]
Step 5 of 5: dephospho-CoA kinase (EC 2.7.1.24). Genes: coaE (H1R13_23675, A0A7X1I3Y8)
  3'-dephospho-CoA + ATP = ADP + CoA + H(+) [RHEA:18245]

Pathway: coenzyme A biosynthesis (cofactor biosynthesis) in Streptomyces mexicanus.
